Organism: Solanum tuberosum
Source: MapMan bin assignment (PLAZA 5.0)

Genes assigned to this bin (5):
LOC102597942, LOC102596991, LOC102585340, LOC102587784, LOC102604519

MapMan bin: Protein modification > phosphorylation > TKL protein kinase superfamily > protein kinase (Extensin)
Identifier: 18.4.1.18
Parent bin: Protein modification > phosphorylation > TKL protein kinase superfamily
